Organism: Ceratophyllum demersum
Source: MapMan bin assignment (PLAZA 5.0)

Genes assigned to this bin (1):
- CDE02G3080

MapMan bin: RNA biosynthesis > RNA polymerase II-dependent transcription > transcription co-activation > MEDIATOR complex > tail module > component MED2/MED29/MED32
Identifier: 15.3.4.4.3.1
Parent bin: RNA biosynthesis > RNA polymerase II-dependent transcription > transcription co-activation > MEDIATOR complex > tail module
